Biotin biosynthesis in Luteimonas viscosa

Class: Cofactor biosynthesis. Proteins placed by automatic annotation (unreviewed entries).

Sub-pathway: 7,8-diaminononanoate from 8-amino-7-oxononanoate (SAM route)
Step 1 of 1: adenosylmethionine--8-amino-7-oxononanoate transaminase (EC 2.6.1.62). Genes: bioA (FZO89_17820, A0A5D4XGS8)
  (8S)-8-amino-7-oxononanoate + S-adenosyl-L-methionine = S-adenosyl-4-methylsulfanyl-2-oxobutanoate + (7R,8S)-7,8-diammoniononanoate [RHEA:16861]

Sub-pathway: biotin from 7,8-diaminononanoate
Step 1 of 2: dethiobiotin synthase (EC 6.3.3.3). Genes: bioD (FZO89_11595, A0A5D4XVH8)
  (7R,8S)-7,8-diammoniononanoate + CO2 + ATP = (4R,5S)-dethiobiotin + ADP + phosphate + 3 H(+) [RHEA:15805]
Step 2 of 2: biotin synthase (EC 2.8.1.6). Genes: bioB (FZO89_09185, A0A5D4XP28)
  (4R,5S)-dethiobiotin + (sulfur carrier)-SH + 2 reduced [2Fe-2S]-[ferredoxin] + 2 S-adenosyl-L-methionine = (sulfur carrier)-H + biotin + 2 5'-deoxyadenosine + 2 L-methionine + 2 oxidized [2Fe-2S]-[ferredoxin] [RHEA:22060]

Not placed at a step:
Member: malonyl-[acyl-carrier protein] O-methyltransferase (EC 2.1.1.197). Genes: bioC (FZO89_09165, A0A5D4XQS8)
  malonyl-[ACP] + S-adenosyl-L-methionine = malonyl-[ACP] methyl ester + S-adenosyl-L-homocysteine [RHEA:17105]
Member: 8-amino-7-oxononanoate synthase (EC 2.3.1.47). Genes: bioF (FZO89_09180, A0A5D4XUA6)
  6-carboxyhexanoyl-[ACP] + L-alanine + H(+) = (8S)-8-amino-7-oxononanoate + holo-[ACP] + CO2 [RHEA:42288]
Member: pimeloyl-[acyl-carrier protein] methyl ester esterase (EC 3.1.1.85). Genes: bioH (FZO89_09170, A0A5D4XU14)
  6-carboxyhexanoyl-[ACP] methyl ester + H2O = 6-carboxyhexanoyl-[ACP] + methanol + H(+) [RHEA:42700]
